Gut microbiome atlas model msp_1667: Methane metabolism
Organism: unclassified Christensenellaceae-Catabacteriaceae (metagenomic species pangenome msp_1667)
5 reactions.
The model file names no subsystems; reactions are grouped by the subsystem or pathway that their identifiers have in BiGG, VMH, KEGG or MetaCyc, so a group may be only a fragment of its pathway.

1. ATP:D-fructose-6-phosphate 1-phosphotransferase (rxn00545), EC 2.7.1.11
   ATP + D-fructose-6-phosphate → ADP + D-fructose-1,6-bisphosphate  (cytosol)

2. D-Fructose-1,6-bisphosphate D-glyceraldehyde-3-phosphate-lyase (rxn00786), EC 4.1.2.13
   D-fructose-1,6-bisphosphate ⇌ Glycerone-phosphate + Glyceraldehyde3-phosphate  (cytosol)

3. (R)-2-phospho-3-sulfolactate phosphohydrolase (rxn04036), EC 3.1.3.71
   H2O + (2R)-Phosphosulfolactate → Phosphate + H+ + (2R)-3-Sulfolactate  (cytosol)

4. S-(hydroxymethyl)glutathione dehydrogenase (rxn04792), EC 1.1.1.284
   NAD + S-(Hydroxymethyl)glutathione → NADH + H+ + S-Formylglutathione  (cytosol)

5. Hydrogen:(acceptor) oxidoreductase (rxn06299), EC 1.12.98.1
   Coenzyme F420 + H2 → Reduced coenzyme F420  (cytosol)